# Pyrimidine metabolism - Segatella hominis
KEGG pathway shoi00240
Organism: Segatella hominis (Prokaryotes > Bacteria > Bacteroidota > Segatella)
Projected from a reference pathway through KEGG orthologs, so not all of it need apply to this organism.
Only part of this genome's gene assignments is listed here.
Class: Metabolism > Nucleotide metabolism

Reactions:
  L-Glutamine => Carbamoyl phosphate. 2 ATP + L-Glutamine + HCO3- + H2O <=> 2 ADP + Orthophosphate + L-Glutamate + Carbamoyl phosphate (R00575, EC 6.3.5.5). Catalysed by carbamoyl-phosphate synthase large subunit: carB (KUA50_000605), carB (KUA50_002450); carbamoyl-phosphate synthase small subunit: carA (KUA50_002445).
  Carbamoyl phosphate => N-Carbamoyl-L-aspartate. Carbamoyl phosphate + L-Aspartate <=> Orthophosphate + N-Carbamoyl-L-aspartate (R01397, EC 2.1.3.2). Catalysed by aspartate carbamoyltransferase catalytic subunit: pyrB (KUA50_002760); aspartate carbamoyltransferase regulatory subunit: pyrI (KUA50_002755).
  Orotate + 5-Phospho-alpha-D-ribose 1-diphosphate <=> Orotidine 5'-phosphate. Orotidine 5'-phosphate + Diphosphate <=> Orotate + 5-Phospho-alpha-D-ribose 1-diphosphate (R01870, EC 2.4.2.10). Catalysed by orotate phosphoribosyltransferase: pyrE (KUA50_010770).
  Orotidine 5'-phosphate => UMP. Orotidine 5'-phosphate <=> UMP + CO2 (R00965, EC 4.1.1.23). Catalysed by orotidine-5'-phosphate decarboxylase: pyrF (KUA50_003385).
  dUTP => dUMP. dUTP + H2O <=> dUMP + Diphosphate (R02100, EC 3.6.1.23). Catalysed by dUTP diphosphatase: dut (KUA50_013610).
  UMP <=> UDP. ATP + UMP <=> ADP + UDP (R00158, EC 2.7.4.22). Catalysed by uridylate kinase: pyrH (KUA50_015045).
  Uracil => UMP. UMP + Diphosphate <=> Uracil + 5-Phospho-alpha-D-ribose 1-diphosphate (R00966, EC 2.4.2.9). Catalysed by uracil phosphoribosyltransferase: upp (KUA50_011285).
  UMP => Uridine. UMP + H2O <=> Uridine + Orthophosphate (R00963, EC 3.1.3.5). Catalysed by 5'/3'-nucleotidase: surE (KUA50_007740).
  Uridine <=> Uracil. Uridine + Orthophosphate <=> Uracil + alpha-D-Ribose 1-phosphate (R01876, EC 2.4.2.3). Catalysed by uridine phosphorylase: KUA50_004450.
  dUMP => Deoxyuridine. dUMP + H2O <=> Deoxyuridine + Orthophosphate (R02102, EC 3.1.3.5). Catalysed by 5'/3'-nucleotidase: surE.
  Deoxyuridine <=> Uracil. Deoxyuridine + Orthophosphate <=> Uracil + 2-Deoxy-D-ribose 1-phosphate (R02484, EC 2.4.2.3). Catalysed by uridine phosphorylase: KUA50_004450.
  dTMP => Thymidine. dTMP + H2O <=> Thymidine + Orthophosphate (R01569, EC 3.1.3.5). Catalysed by 5'/3'-nucleotidase: surE.
  CMP => Cytidine. CMP + H2O <=> Cytidine + Orthophosphate (R00511, EC 3.1.3.5). Catalysed by 5'/3'-nucleotidase: surE.
  CMP <=> CDP. ATP + CMP <=> ADP + CDP (R00512, EC 2.7.4.25). Catalysed by CMP/dCMP kinase: cmk (KUA50_000115).
  dCMP => dUMP. dCMP + H2O <=> dUMP + Ammonia (R01663, EC 3.5.4.12). Catalysed by dCMP deaminase: KUA50_001225.
  dCMP => Deoxycytidine. dCMP + H2O <=> Deoxycytidine + Orthophosphate (R01664, EC 3.1.3.5). Catalysed by 5'/3'-nucleotidase: surE.
  Deoxycytidine => dCMP. ATP + Deoxycytidine <=> ADP + dCMP (R01666, EC 2.7.1.74). Catalysed by deoxyadenosine/deoxycytidine kinase: KUA50_004560.
  dCMP <=> dCDP. ATP + dCMP <=> ADP + dCDP (R01665, EC 2.7.4.25). Catalysed by CMP/dCMP kinase: cmk.
  Deoxycytidine => Deoxyuridine. Deoxycytidine + H2O <=> Deoxyuridine + Ammonia (R02485, EC 3.5.4.5). Catalysed by cytidine deaminase: cdd (KUA50_006380).
  Cytidine => Uridine. Cytidine + H2O <=> Uridine + Ammonia (R01878, EC 3.5.4.5). Catalysed by cytidine deaminase: cdd.
  3'-UMP => Uridine. 3'-UMP + H2O <=> Uridine + Orthophosphate (R01877, EC 3.1.3.6). Catalysed by 5'/3'-nucleotidase: surE.
  3'-CMP => Cytidine. 3'-CMP + H2O <=> Cytidine + Orthophosphate (R02370, EC 3.1.3.6). Catalysed by 5'/3'-nucleotidase: surE.
